# ABC transporters - Mycoplasma wenyonii
KEGG pathway mwe02010
Organism: Mycoplasma wenyonii (Prokaryotes > Bacteria > Mycoplasmatota > Mycoplasma)
Derived from the reference map by orthology, which does not show that the pathway is active here.
Class: Environmental Information Processing > Membrane transport

The ATP-binding cassette (ABC) transporters form one of the largest known protein families, and are widespread in bacteria, archaea, and eukaryotes. They couple ATP hydrolysis to active transport of a wide variety of substrates such as ions, sugars, lipids, sterols, peptides, proteins, and drugs. The structure of a prokaryotic ABC transporter usually consists of three components; typically two integral membrane proteins each having six transmembrane segments, two peripheral proteins that bind and hydrolyze ATP, and a periplasmic (or lipoprotein) substrate-binding protein. Many of the genes for the three components form operons as in fact observed in many bacterial and archaeal genomes. On the other hand, in a typical eukaryotic ABC transporter, the membrane spanning protein and the ATP-binding protein are fused, forming a multi-domain protein with the membrane-spanning domain (MSD) and the nucleotide-binding domain (NBD).

Interactions and regulation (reference wiring, genes placed by orthology):
* Key: -> activation, -| inhibition, => induced expression, =| repressed expression, --- binding, -+- dissociation, ..> indirect effect, -/- lost interaction, ... state change.
* Orthophosphate is linked to the complex of WEN_02045 [pstB] + WEN_02050 [pstC] + WEN_00325 [pstS] (relation type not given)
* Spermidine/Putrescine is linked to the complex of WEN_00980 [potA] + WEN_00985 [potB] + WEN_00990 [potC] + WEN_01525 [potD]/WEN_01255 [potD] (relation type not given)
* Biotin is linked to the complex of WEN_02840 [ecfT] + cbiO (relation type not given)

Genes:
* WEN_01525: spermidine/putrescine ABC transporter substrate-binding protein [K11069]
* WEN_01255: spermidine/putrescine ABC transporter substrate-binding protein [K11069]
* WEN_00990: spermidine/putrescine transport system permease PotC [K11070]
* WEN_00985: spermidine/putrescine transport system, inner membrane component [K11071]
* WEN_00980: spermidine/putrescine import ATP-binding protein [K11072; EC 7.6.2.11]
* WEN_00325: hypothetical protein [K02040]
* WEN_02050: phosphate ABC transporter permease [K02037, K02038]
* WEN_02045: phosphate import ATP-binding protein PstB [K02036; EC 7.3.2.1]
* WEN_02840: cobalt ABC transporter permease [K16785]
* cbiO (WEN_02830): cobalt transporter ATP-binding subunit [K16786; EC 7.-.-.-]
* cbiO (WEN_02845): cobalt transporter ATP-binding subunit [K16787; EC 7.-.-.-]
